One subsystem of 2666100.4 (emmamglass/PATHGENN), a genome-scale metabolic model of Neisseria brasiliensis: 4 reactions and 6 genes.
The model file names no subsystems; reactions are grouped by the subsystem or pathway that their identifiers have in BiGG, VMH, KEGG or MetaCyc, so a group may be only a fragment of its pathway.
Gene identifiers with a prefix, such as naq:D0T90_08965, appear to be sequence matches in KEGG and can belong to other species.

- L-Glutamate ⇌ D-Glutamate in the cytosol. Glutamate Racemase (EC 5.1.1.3), encoded by naq:D0T90_08965 or nbl:GJV52_07855.
- UDP-N-acetylmuramoyl-L-alanine + ATP + D-Glutamate → UDP-N-acetylmuramoyl-L-alanyl-D-glutamate + ADP + Phosphate + H+ in the cytosol. UDP-N-acetylmuramoyl-L-alanine:D-glutamate ligase(ADP-forming) (EC 6.3.2.9), encoded by nbl:GJV52_03675.
- UDP-MurNAc + ATP + L-Alanine → UDP-N-acetylmuramoyl-L-alanine + ADP + Phosphate + H+ in the cytosol. UDP-N-acetylmuramate:L-alanine ligase (ADP-forming) (EC 6.3.2.8), encoded by nbl:GJV52_03660 or rto:RTO_14700.
- D-Glutamine + H2O → NH3 + D-Glutamate in the cytosol. D-Glutamine amidohydrolase (EC 3.5.1.2, 3.5.1.35, 3.5.1.38), encoded by frm:BBG19_0147.

Genes: naq:D0T90_08965, nbl:GJV52_07855, nbl:GJV52_03660, rto:RTO_14700, nbl:GJV52_03675, frm:BBG19_0147

Subsystem: D-Glutamine and D-glutamate metabolism